One subsystem of Gut microbiome atlas model msp_0556, a genome-scale metabolic model of unclassified Clostridiales 4 (metagenomic species pangenome msp_0556): 19 reactions.
The model file names no subsystems; reactions are grouped by the subsystem or pathway that their identifiers have in BiGG, VMH, KEGG or MetaCyc, so a group may be only a fragment of its pathway.

1. Acetate:CoA ligase (AMP-forming), EC 6.2.1.1
   ATP + CoA + Acetate + H+ => PPi + AMP + Acetyl-CoA  (cytosol)

2. acetyl-CoA:enzyme N6-(dihydrolipoyl)lysine S-acetyltransferase, EC 2.3.1.12
   Acetyl-CoA + Dihydrolipoamide <=> CoA + S-Acetyldihydrolipoamide  (cytosol)

3. ATP:oxaloacetate carboxy-lyase (transphosphorylating), EC 4.1.1.49
   ATP + Oxaloacetate + H+ => ADP + CO2 + Phosphoenolpyruvate  (cytosol)

4. ATP:pyruvate O2-phosphotransferase, EC 2.7.1.40
   ADP + Phosphoenolpyruvate => ATP + Pyruvate  (cytosol)

5. pyruvate:thiamin diphosphate acetaldehydetransferase, EC 1.2.4.1, 2.2.1.6, 4.1.1.1
   Pyruvate + TPP + H+ => CO2 + 2-Hydroxyethyl-ThPP  (cytosol)

6. (S)-Lactate:NAD+ oxidoreductase, EC 1.1.1.27
   NADH + Pyruvate + H+ => NAD + L-Lactate  (cytosol)

7. pyruvate:ferredoxin 2-oxidoreductase (CoA-acetylating), EC 1.2.7.1
   CoA + Pyruvate + 2 Oxidizedferredoxin => CO2 + Acetyl-CoA + 2 H+ + 2 Reducedferredoxin  (cytosol)

8. 2-Phospho-D-glycerate hydro-lyase, EC 4.2.1.11
   2-Phospho-D-glycerate <=> H2O + Phosphoenolpyruvate  (cytosol)

9. GTP:oxaloacetate carboxy-lyase (transphosphorylating), EC 4.1.1.32
   Oxaloacetate + GTP + H+ => CO2 + GDP + Phosphoenolpyruvate  (cytosol)

10. ITP:oxaloacetate carboxy-lyase (transphosphorylating), EC 4.1.1.32
   Oxaloacetate + H+ + ITP => CO2 + Phosphoenolpyruvate + IDP  (cytosol)

11. alpha-D-Glucose 1-phosphate 1,6-phosphomutase, EC 5.4.2.2, 5.4.2.5
   Glucose-1-phosphate <=> D-glucose-6-phosphate  (cytosol)

12. alpha-D-Glucose 6-phosphate ketol-isomerase, EC 5.1.3.15, 5.3.1.9
   D-glucose-6-phosphate <=> beta-D-Glucose 6-phosphate  (cytosol)

13. beta-D-Glucose 6-phosphate ketol-isomerase, EC 5.3.1.9
   beta-D-Glucose 6-phosphate <=> D-fructose-6-phosphate  (cytosol)

14. D-Glyceraldehyde-3-phosphate ketol-isomerase, EC 5.3.1.1
   Glyceraldehyde3-phosphate <=> Glycerone-phosphate  (cytosol)

15. D-Glyceraldehyde-3-phosphate:NAD+ oxidoreductase(phosphorylating), EC 1.2.1.12, 1.2.1.13, 1.2.1.59
   NAD + Phosphate + Glyceraldehyde3-phosphate <=> NADH + 1,3-Bisphospho-D-glycerate  (cytosol)

16. ATP:3-phospho-D-glycerate 1-phosphotransferase, EC 2.7.2.3
   ADP + 1,3-Bisphospho-D-glycerate => ATP + H+ + 3-Phosphoglycerate  (cytosol)

17. 2-Phospho-D-glycerate 2,3-phosphomutase, EC 5.4.2.1, 5.4.2.4
   2-Phospho-D-glycerate <=> 3-Phosphoglycerate  (cytosol)

18. alpha-D-Glucose 1-epimerase, EC 5.1.3.3
   D-Glucose <=> beta-D-Glucose  (cytosol)

19. ATP:D-glucose 6-phosphotransferase, EC 2.7.1.1, 2.7.1.2
   ATP + beta-D-Glucose => ADP + beta-D-Glucose 6-phosphate  (cytosol)

Subsystem: Glycolysis / Gluconeogenesis